Pathway: Pentose and glucuronate interconversions - Methylobacterium phyllosphaerae
KEGG pathway mphy00040
Organism: Methylobacterium phyllosphaerae (Prokaryotes > Bacteria > Alphaproteobacteria > Methylobacterium)
Derived from the reference map by orthology, which does not show that the pathway is active here.
Class: Metabolism > Carbohydrate metabolism

## Reactions
- UDP-glucose <=> UDP-glucuronate. UDP-glucose + H2O + 2 NAD+ <=> UDP-glucuronate + 2 NADH + 2 H+ (R00286, EC 1.1.1.22). Catalysed by UDPglucose 6-dehydrogenase: MCBMB27_00548.
- D-Glucose 1-phosphate => UDP-glucose. UTP + D-Glucose 1-phosphate <=> Diphosphate + UDP-glucose (R00289, EC 2.7.7.9). Catalysed by UTP--glucose-1-phosphate uridylyltransferase: MCBMB27_05023.
- D-Xylose => D-Xylonolactone. D-Xylose + NAD+ <=> D-Xylonolactone + NADH + H+ (R01429, EC 1.1.1.175). Catalysed by D-xylose 1-dehydrogenase: MCBMB27_04701.
- D-Xylonolactone <=> D-Xylonate. D-Xylonolactone + H2O <=> D-Xylonate (R02427, EC 3.1.1.110). Catalysed by xylono-1,5-lactonase: MCBMB27_00978.
- D-Xylonate <=> 2-Dehydro-3-deoxy-D-xylonate. D-Xylonate <=> 2-Dehydro-3-deoxy-D-xylonate + H2O (R02429, EC 4.2.1.82). Catalysed by xylonate dehydratase: MCBMB27_00981, MCBMB27_02345.
- 2,5-Dioxopentanoate => 2-Oxoglutarate. 2,5-Dioxopentanoate + NADP+ + H2O <=> 2-Oxoglutarate + NADPH + H+ (R00264, EC 1.2.1.26). Catalysed by 2,5-dioxopentanoate dehydrogenase: MCBMB27_00983, MCBMB27_01717.
- D-Ribulose 5-phosphate <=> D-Xylulose 5-phosphate (R01529, EC 5.1.3.1). Catalysed by ribulose-phosphate 3-epimerase: MCBMB27_03043.
- D-Ribulose 1-phosphate <=> Glycerone phosphate + Glycolaldehyde (R12696, EC 4.1.2.17). Catalysed by L-fuculose-phosphate aldolase: MCBMB27_02232.
